Murein Recycling in Chitinilyticum aquatile DSM 21506
Subsystem of EMBL GEMs Chitinilyticum aquatile DSM 21506, a genome-scale metabolic model of Chitinilyticum aquatile DSM 21506. It holds 28 reactions and 24 genes.
The model file names no subsystems; reactions are grouped by the subsystem or pathway that their identifiers have in BiGG, VMH, KEGG or MetaCyc, so a group may be only a fragment of its pathway.

reaction | equation | compartment | EC | gene rule | PMID
LALGP: L-alanyl-gamma-L-glutamate peptidase | L-alanine-L-glutamate + H2O => L-Alanine + L-Glutamate | cytosol | 3.4.13.18 | WP_051279208.1 | -
MDDEP3pp: Murein D,D-endopeptidase (murein5px4p) (periplasm) | H2O + Two disacharide linked murein units, pentapeptide crosslinked tetrapeptide (A2pm->D-ala) (middle of chain) => Two linked disacharide pentapeptide and tetrapeptide murein units (uncrosslinked, middle of chain) | periplasm | - | WP_028451072.1 or WP_028451176.1 | -
MDDEP4pp: Murein D,D-endopeptidase (murein4px4px4p) (periplasm) | H2O + Three disacharide linked murein units (tetrapeptide crosslinked tetrapeptide (A2pm->D-ala) & tetrapeptide corsslinked tetrapeptide (A2pm->D-ala)) (middle of chain) => Three disacharide linked murein units (tetrapeptide crosslinked tetrapeptide (A2pm->D-ala), one uncrosslinked tetrapaptide) (middle of chain) | periplasm | - | WP_028451072.1 or WP_028451176.1 | -
MLTGY4pp: Murein lytic transglycosylase (murein4px4p4p) (periplasm) | Three disacharide linked murein units (tetrapeptide crosslinked tetrapeptide (A2pm->D-ala), one uncrosslinked tetrapaptide) (middle of chain) => N-Acetyl-D-glucosamine(anhydrous)N-Acetylmuramyl-tetrapeptide + Two disacharide linked murein units, tetrapeptide corsslinked tetrapeptide (A2pm->D-ala) (middle of chain) | periplasm | - | WP_028452077.1 or WP_034642058.1 or WP_051279460.1 or WP_051279650.1 or WP_081412805.1 or WP_081412952.1 or WP_081413008.1 | -
AGM4PApp: N-Acetyl-D-glucosamine(anhydrous)N-Acetylmuramyl-tetrapeptide amidase (periplasm) | N-Acetyl-D-glucosamine(anhydrous)N-Acetylmuramyl-tetrapeptide + H2O => L-alanine-D-glutamate-meso-2,6-diaminoheptanedioate-D-alanine + N-Acetyl-D-glucosamine(anhydrous)N-Acetylmuramic acid | periplasm | - | WP_051279523.1 or WP_051279561.1 | -
4PEPTabcpp: Tetrapeptide (LalaDgluMdapDala) transport via ABC system (periplasm) | ATP [cytosol] + H2O [cytosol] + L-alanine-D-glutamate-meso-2,6-diaminoheptanedioate-D-alanine [periplasm] => L-alanine-D-glutamate-meso-2,6-diaminoheptanedioate-D-alanine [cytosol] + ADP [cytosol] + H+ [cytosol] + Phosphate [cytosol] | several | - | - | -
UM4PL: UDP-N-acetylmuramate:L-alanyl-gamma-D-glutamyl-meso-diaminopimelate-D-alanine ligase | L-alanine-D-glutamate-meso-2,6-diaminoheptanedioate-D-alanine + ATP + UDP-N-acetylmuramate => ADP + H+ + Phosphate + UDP-N-acetylmuramoyl-L-alanyl-D-gamma-glutamyl-meso-2,6-diaminopimelate-D-alanine | cytosol | - | WP_028453451.1 | -
UM4PCP: UDP-N-acetylmuramoyl-L-alanyl-D-gamma-glutamyl-meso-2,6-diaminopimelate-D-alanine L,D-carboxypeptidase | H2O + UDP-N-acetylmuramoyl-L-alanyl-D-gamma-glutamyl-meso-2,6-diaminopimelate-D-alanine => D-Alanine + UDP-N-acetylmuramoyl-L-alanyl-D-gamma-glutamyl-meso-2,6-diaminopimelate | cytosol | - | - | -
AGMt2pp: GlcNAc-anhMurNAc transport in via proton symport (periplasm) | N-Acetyl-D-glucosamine(anhydrous)N-Acetylmuramic acid [periplasm] + H+ [periplasm] => N-Acetyl-D-glucosamine(anhydrous)N-Acetylmuramic acid [cytosol] + H+ [cytosol] | several | - | WP_051278907.1 | -
AGMH: N-Acetyl-D-glucosamine(anhydrous)N-Acetylmuramyl beta -1,4-N-acetylglucosaminidase | N-Acetyl-D-glucosamine(anhydrous)N-Acetylmuramic acid + H2O => N-Acetyl-D-glucosamine + 1,6-anhydrous-N-Acetylmuramate | cytosol | - | WP_028452070.1 or WP_051279218.1 | -
ACGAMK: N-acetylglucosamine kinase | N-Acetyl-D-glucosamine + ATP => N-Acetyl-D-glucosamine 6-phosphate + ADP + H+ | cytosol | 2.7.1.59 | - | -
ANHMK: 1,6-anhydrous-N-Acetylmuramate kinase | 1,6-anhydrous-N-Acetylmuramate + ATP + H2O => N-acetylmuramate 6-phosphate + ADP + H+ | cytosol | - | WP_081412825.1 | -
AGM4Pt2pp: GlcNAc-anhMurNAc tetrapeptide transport in via proton symport (periplasm) | N-Acetyl-D-glucosamine(anhydrous)N-Acetylmuramyl-tetrapeptide [periplasm] + H+ [periplasm] => N-Acetyl-D-glucosamine(anhydrous)N-Acetylmuramyl-tetrapeptide [cytosol] + H+ [cytosol] | several | - | WP_051278907.1 | -
AGM4PA: N-Acetyl-D-glucosamine(anhydrous)N-Acetylmuramyl-tetrapeptide amidase | N-Acetyl-D-glucosamine(anhydrous)N-Acetylmuramyl-tetrapeptide + H2O => L-alanine-D-glutamate-meso-2,6-diaminoheptanedioate-D-alanine + N-Acetyl-D-glucosamine(anhydrous)N-Acetylmuramic acid | cytosol | - | WP_051279226.1 | -
AGM4PH: N-Acetyl-D-glucosamine(anhydrous)N-Acetylmuramyl-tetrapeptide beta -1,4-N-acetylglucosaminidase | N-Acetyl-D-glucosamine(anhydrous)N-Acetylmuramyl-tetrapeptide + H2O => N-Acetyl-D-glucosamine + 1,6-anhydrous-N-Acetylmuramyl-tetrapeptide | cytosol | - | WP_028452070.1 or WP_051279218.1 | -
AM4PA: Anhydrous-N-Acetylmuramyl-tetrapeptide amidase | 1,6-anhydrous-N-Acetylmuramyl-tetrapeptide + H2O => L-alanine-D-glutamate-meso-2,6-diaminoheptanedioate-D-alanine + 1,6-anhydrous-N-Acetylmuramate | cytosol | - | WP_051279226.1 | -
MDDEP1pp: Murein D,D-endopeptidase (murein4px4p) (periplasm) | H2O + Two disacharide linked murein units, tetrapeptide corsslinked tetrapeptide (A2pm->D-ala) (middle of chain) => Two linked disacharide tetrapeptide murein units (uncrosslinked, middle of chain) | periplasm | - | WP_028451072.1 or WP_028451176.1 | -
MLTGY1pp: Murein lytic transglycosylase (murein4p4p) (periplasm) | Two linked disacharide tetrapeptide murein units (uncrosslinked, middle of chain) => 2 N-Acetyl-D-glucosamine(anhydrous)N-Acetylmuramyl-tetrapeptide | periplasm | - | WP_028452077.1 or WP_034642058.1 or WP_051279460.1 or WP_051279650.1 or WP_081412805.1 or WP_081412952.1 or WP_081413008.1 | -
MLDEP2pp: Murein L,D-endopeptidase (murein5px3p) (periplasm) | H2O + Two disacharide linked murein units, pentapeptide corsslinked tripeptide (A2pm->A2pm) (middle of chain) => Two linked disacharide pentapeptide and tripeptide murein units (uncrosslinked, middle of chain) | periplasm | - | WP_028451452.1 or WP_028451747.1 or WP_028453135.1 or WP_028453680.1 or WP_081412875.1 or WP_081413095.1 | -
MLTGY2pp: Murein lytic transglycosylase (murein4p3p) (periplasm) | Two linked disacharide tetrapeptide and tripeptide murein units (uncrosslinked, middle of chain) => N-Acetyl-D-glucosamine(anhydrous)N-Acetylmuramyl-tripeptide + N-Acetyl-D-glucosamine(anhydrous)N-Acetylmuramyl-tetrapeptide | periplasm | - | WP_028452077.1 or WP_034642058.1 or WP_051279460.1 or WP_051279650.1 or WP_081412805.1 or WP_081412952.1 or WP_081413008.1 | -
AGM3PApp: N-Acetyl-D-glucosamine(anhydrous)N-Acetylmuramyl-tripeptide amidase (periplasm) | N-Acetyl-D-glucosamine(anhydrous)N-Acetylmuramyl-tripeptide + H2O => L-alanine-D-glutamate-meso-2,6-diaminoheptanedioate + N-Acetyl-D-glucosamine(anhydrous)N-Acetylmuramic acid | periplasm | - | WP_051279523.1 or WP_051279561.1 | -
3PEPTabcpp: Tripeptide (LalaDgluMdap) transport via ABC system (periplasm) | ATP [cytosol] + H2O [cytosol] + L-alanine-D-glutamate-meso-2,6-diaminoheptanedioate [periplasm] => L-alanine-D-glutamate-meso-2,6-diaminoheptanedioate [cytosol] + ADP [cytosol] + H+ [cytosol] + Phosphate [cytosol] | several | - | - | -
UM3PL: UDP-N-acetylmuramate:L-alanyl-gamma-D-glutamyl-meso-diaminopimelate ligase | L-alanine-D-glutamate-meso-2,6-diaminoheptanedioate + ATP + UDP-N-acetylmuramate => ADP + H+ + Phosphate + UDP-N-acetylmuramoyl-L-alanyl-D-gamma-glutamyl-meso-2,6-diaminopimelate | cytosol | - | WP_028453451.1 | -
AGM3Pt2pp: GlcNAc-anhMurNAc tripeptide transport in via proton symport (periplasm) | N-Acetyl-D-glucosamine(anhydrous)N-Acetylmuramyl-tripeptide [periplasm] + H+ [periplasm] => N-Acetyl-D-glucosamine(anhydrous)N-Acetylmuramyl-tripeptide [cytosol] + H+ [cytosol] | several | - | WP_051278907.1 | -
AGM3PA: N-Acetyl-D-glucosamine(anhydrous)N-Acetylmuramyl-tripeptide amidase | N-Acetyl-D-glucosamine(anhydrous)N-Acetylmuramyl-tripeptide + H2O => L-alanine-D-glutamate-meso-2,6-diaminoheptanedioate + N-Acetyl-D-glucosamine(anhydrous)N-Acetylmuramic acid | cytosol | - | WP_051279226.1 | -
AGM3PH: N-Acetyl-D-glucosamine(anhydrous)N-Acetylmuramyl-tripeptide beta -1,4-N-acetylglucosaminidase | N-Acetyl-D-glucosamine(anhydrous)N-Acetylmuramyl-tripeptide + H2O => N-Acetyl-D-glucosamine + 1,6-anhydrous-N-Acetylmuramyl-tripeptide | cytosol | - | WP_028452070.1 or WP_051279218.1 | -
AM3PA: Anhydrous-N-Acetylmuramyl-tripeptide amidase | 1,6-anhydrous-N-Acetylmuramyl-tripeptide + H2O => L-alanine-D-glutamate-meso-2,6-diaminoheptanedioate + 1,6-anhydrous-N-Acetylmuramate | cytosol | - | WP_051279226.1 | -
MLTGY3pp: Murein lytic transglycosylase (murein3p3p) (periplasm) | Two linked disacharide tripeptide murein units (uncrosslinked, middle of chain) => 2 N-Acetyl-D-glucosamine(anhydrous)N-Acetylmuramyl-tripeptide | periplasm | - | WP_028452077.1 or WP_034642058.1 or WP_051279460.1 or WP_051279650.1 or WP_081412805.1 or WP_081412952.1 or WP_081413008.1 | -